# BMP4
Organism: Callithrix jacchus

Receptors in cell-cell communication lists:
1. ACVR1: listed by ConnectomeDB2025; inferred from the human pair; PMID 21102460
2. ACVR2A: listed by ConnectomeDB2025; inferred from the human pair; PMID 28126904
3. BMPR1A: listed by ConnectomeDB2025; inferred from the human pair; PMID 11241215, 28126904, 8006002
4. BMPR1B: listed by ConnectomeDB2025; inferred from the human pair; PMID 11282024, 7811286, 8006002
5. BMPR2: listed by ConnectomeDB2025; inferred from the human pair; PMID 28126904, 7644468, 7673243
6. CDCP1: listed by ConnectomeDB2025; inferred from the human pair; PMID 31302030
7. HFE2: listed by ConnectomeDB2025; inferred from the human pair; PMID 18326817, 23029472
8. MUSK: listed by ConnectomeDB2025; inferred from the human pair; PMID 27601729
9. RGMA: listed by ConnectomeDB2025; inferred from the human pair; PMID 23029472
10. RGMB: listed by ConnectomeDB2025; inferred from the human pair; PMID 15671031, 23029472